Fatty Acid Degradation in Vibrio injensis
Subsystem of 1307414.3 (emmamglass/ProbioticsAndWomensHealth), a genome-scale metabolic model of Vibrio injensis. It holds 10 reactions and 12 genes.
The model file names no subsystems; reactions are grouped by the subsystem or pathway that their identifiers have in BiGG, VMH, KEGG or MetaCyc, so a group may be only a fragment of its pathway.
The model names genes by KEGG entries, such as vfl:AL536_20400. These are probably homologs, not this organism's own genes.

1. cis,cis-3,6-Dodecadienoyl-CoA delta3-cis-delta2-trans-isomerase, EC 5.3.3.8
   cis,cis-3,6-Dodecadienoyl-CoA ⇌ trans,cis-Lauro-2,6-dienoyl-CoA  (cytosol)
   Genes: vfl:AL536_20400 or van:VAA_00818

2. primary_alcohol:NAD+ oxidoreductase, EC 1.1.1.1, 1.1.1.71
   1-Alcohol + NAD ⇌ RCHO + NADH + H+  (cytosol)
   Genes: jar:G7057_08870 or van:VAA_03354 or vfl:AL536_16730 or rpb:RPB_1148 or rpb:RPB_0946

3. Butanoyl-CoA:oxygen 2-oxidoreductase, EC 1.3.3.6, 1.3.8.1, 1.3.99.-
   FAD + Butyryl-CoA ⇌ Crotonyl-CoA + FADH2  (cytosol)
   Genes: vfl:AL536_15050 or vfu:vfu_A02313 or vfl:AL536_09270

4. Probable Enoyl-Coa Hydratase/Isomerase, EC 4.2.1.-, 4.2.1.17, 4.2.1.55
   Crotonyl-CoA + H2O ⇌ (S)-3-Hydroxybutyryl-CoA  (cytosol)
   Genes: vfl:AL536_20400 or van:VAA_00818 or vfu:vfu_A02552 or dex:HWD60_13890

5. (S)-3-Hydroxybutanoyl-CoA 3-epimerase, EC 5.1.2.3
   (S)-3-Hydroxybutyryl-CoA ⇌ (R)-3-Hydroxybutanoyl-CoA  (cytosol)
   Genes: vfl:AL536_20400 or van:VAA_00818 or vfu:vfu_A02552

6. Long-Chain-3-Hydroxyacyl-Coa Dehydrogenase, EC 1.1.1.211, 1.1.1.35
   NAD + (S)-3-Hydroxybutyryl-CoA ⇌ Acetoacetyl-CoA + NADH + H+  (cytosol)
   Genes: vfl:AL536_20400 or van:VAA_00818 or vfu:vfu_A02552

7. Lauroyl-CoA:(acceptor) 2,3-oxidoreductase, EC 1.3.3.6, 1.3.99.-, 1.3.99.13
   FADH2 + (2E)-Dodecenoyl-CoA → Lauroyl-CoA + FAD  (cytosol)
   Genes: vfl:AL536_15050 or vfu:vfu_A02313 or vfl:AL536_09270

8. Octanoyl-CoA:oxygen 2-oxidoreductase, EC 1.3.3.6, 1.3.99.-, 1.3.99.13
   FADH2 + (2E)-Octenoyl-CoA → Octanoyl-CoA + FAD  (cytosol)
   Genes: vfl:AL536_15050 or vfu:vfu_A02313 or vfl:AL536_09270

9. Decanoyl-CoA:(acceptor) 2,3-oxidoreductase, EC 1.3.3.6, 1.3.99.-, 1.3.99.13
   FADH2 + (2E)-Decenoyl-CoA → Decanoyl-CoA + FAD  (cytosol)
   Genes: vfl:AL536_15050 or vfu:vfu_A02313 or vfl:AL536_09270

10. Hexanoyl-CoA:(acceptor) 2,3-oxidoreductase, EC 1.3.3.6, 1.3.8.1, 1.3.99.-
   FADH2 + (2E)-Hexenoyl-CoA → FAD + Hexanoyl-CoA  (cytosol)